RNA biosynthesis > transcriptional regulation > transcription factor (MADS/AGL)
Digitaria exilis, MapMan bin assignment (PLAZA 5.0)

Identifier: 15.5.14
Parent bin: RNA biosynthesis > transcriptional regulation

Genes assigned to this bin (20):
- Dexi1A01G0005050
- Dexi1A01G0016170
- Dexi3A01G0010580
- Dexi3B01G0010760
- Dexi4B01G0015020
- Dexi5A01G0005360
- Dexi5A01G0036450
- Dexi5B01G0005830
- Dexi5B01G0036400
- Dexi7A01G0007400
- Dexi7B01G0003020
- Dexi7B01G0008350
- Dexi8A01G0014560
- Dexi8A01G0016950
- Dexi8B01G0013290
- Dexi8B01G0015230
- Dexi9A01G0022020
- Dexi9B01G0021420
- Dexi9B01G0042140
- DexiUA01G0019270
